A KEGG organism pathway
Organism: Propithecus coquereli (Coquerel's sifaka) (Eukaryotes > Animals > Mammals > Primates)
Projected from a reference pathway through KEGG orthologs, so not all of it need apply to this organism.

[Reactions]
  L-Cysteine => 3-Sulfino-L-alanine. L-Cysteine + Oxygen <=> 3-Sulfino-L-alanine (R00893, EC 1.13.11.20). Catalysed by cysteine dioxygenase: CDO1 (105822545).
  L-Cysteate => Taurine. L-Cysteate <=> Taurine + CO2 (R01682, EC 4.1.1.15, 4.1.1.29). Catalysed by glutamate decarboxylase: GAD1 (105815588), GAD2 (105818759); sulfinoalanine decarboxylase / aspartate 1-decarboxylase: GADL1 (105810541), CSAD (105818485).
  Taurine => 5-L-Glutamyl-taurine. (5-L-Glutamyl)-peptide + Taurine <=> Peptide + 5-L-Glutamyl-taurine (R01687, EC 2.3.2.2). Catalysed by gamma-glutamyltranspeptidase / glutathione hydrolase: GGT7 (105804909), GGT6 (105817003); gamma-glutamyltranspeptidase / glutathione hydrolase / leukotriene-C4 hydrolase: GGT1 (105823738), GGT5 (105823740).
  Taurine => Taurocholate. Choloyl-CoA + Taurine <=> CoA + Taurocholate (R03720, EC 2.3.1.65). Catalysed by bile acid-CoA:amino acid N-acyltransferase: BAAT (105805378), 105805407.
  3-Sulfino-L-alanine => Hypotaurine. 3-Sulfino-L-alanine <=> Hypotaurine + CO2 (R02466, EC 4.1.1.15, 4.1.1.29). Catalysed by glutamate decarboxylase: GAD1, GAD2; sulfinoalanine decarboxylase / aspartate 1-decarboxylase: GADL1, CSAD.
  Hypotaurine => Taurine. Hypotaurine + NADPH + H+ + Oxygen <=> Taurine + NADP+ + H2O (R12959, EC 1.8.1.-). Catalysed by dimethylaniline monooxygenase (N-oxide forming) / hypotaurine monooxygenase: FMO5 (105809626), FMO4 (105821072), 105821090, FMO1 (105821103), FMO3 (105821150), FMO2 (105821156).
  Cysteamine => Hypotaurine. Cysteamine + Oxygen <=> Hypotaurine (R02467, EC 1.13.11.19). Catalysed by cysteamine dioxygenase: ADO (105821115).

This pathway is Taurine and hypotaurine metabolism - Propithecus coquereli (Coquerel's sifaka).
KEGG pathway pcoq00430
Class: Metabolism > Metabolism of other amino acids
